EMBL GEMs Marininema mesophilum DSM 45610: Reactions with no subsystem
Organism: Marininema mesophilum DSM 45610
24 reactions and 19 genes.

1. 3 hydroxyacyl CoA dehydratase  3 hydroxydodecanoyl CoA
   (S)-3-Hydroxydodecanoyl-CoA <-> H2O + Trans Dodec 2 enoyl CoA  (cytosol)
   Genes: WP_091734802.1 or WP_091734823.1

2. NAD(P)H-flavin oxidoreductase, EC 1.5.1.39
   Reduced FMN + NADP+ -> FMN + H+ + NADPH  (cytosol)
   Genes: WP_091742451.1

3. Glutathione peroxidase
   Oxidized glutathione + 2 H2O <-> 2 Reduced glutathione + Hydrogen peroxide  (extracellular space)
   Genes: WP_091742511.1

4. 3 hydroxyacyl CoA dehydrogenase  acetoacetyl CoA
   Acetoacetyl-CoA + H+ + NADH <-> NAD+ + S 3 Hydroxybutyryl CoA  (cytosol)
   Genes: WP_091736994.1 or WP_091738502.1

5. 3 hydroxyacyl CoA dehydratase  3 hydroxybutanoyl CoA
   S 3 Hydroxybutyryl CoA <-> Crotonoyl-CoA + H2O  (cytosol)
   Genes: WP_091734802.1 or WP_091734823.1

6. IMP cyclohydrolase, EC 3.5.4.10
   5-Formamido-1-(5-phospho-D-ribosyl)imidazole-4-carboxamide -> H2O + IMP  (cytosol)
   Genes: WP_091740381.1

7. Acetohydroxy acid isomeroreductase, EC 1.1.1.86
   (S)-2-Acetolactate + H+ + NADPH -> (R)-2,3-Dihydroxy-3-methylbutanoate + NADP+  (cytosol)
   Genes: WP_091739511.1 or WP_091739514.1

8. 3-ketoacyl-CoA thiolase, EC 2.3.1.9
   3-Oxohexanoyl-CoA + CoA -> Acetyl-CoA + Butanoyl-CoA  (cytosol)
   Genes: WP_091737086.1

9. Hydroxymethylglutaryl CoA synthase (ir), EC 2.3.3.10
   Acetoacetyl-CoA + Acetyl-CoA + H2O -> CoA + H+ + Hydroxymethylglutaryl CoA  (cytosol)

10. 3-ketoacyl-CoA thiolase, EC 2.3.1.9
   3-Oxooctanoyl-CoA + CoA -> Acetyl-CoA + Hexanoyl-CoA (n-C6:0CoA)  (cytosol)
   Genes: WP_091737086.1

11. 3-ketoacyl-CoA thiolase, EC 2.3.1.9
   3-Oxodecanoyl-CoA + CoA -> Acetyl-CoA + Octanoyl-CoA (n-C8:0CoA)  (cytosol)
   Genes: WP_091737086.1

12. 3-ketoacyl-CoA thiolase, EC 2.3.1.9
   3-Oxododecanoyl-CoA + CoA -> Acetyl-CoA + Decanoyl-CoA (n-C10:0CoA)  (cytosol)
   Genes: WP_091737086.1

13. 3-ketoacyl-CoA thiolase, EC 2.3.1.9
   3-Oxotetradecanoyl-CoA + CoA -> Acetyl-CoA + Dodecanoyl-CoA (n-C12:0CoA)  (cytosol)
   Genes: WP_091737086.1

14. 3-ketoacyl-CoA thiolase, EC 2.3.1.9
   3-Oxohexadecanoyl-CoA + CoA -> Acetyl-CoA + Tetradecanoyl-CoA (n-C14:0CoA)  (cytosol)
   Genes: WP_091737086.1

15. Nicotinate phosphoribosyltransferase
   Nicotinate D-ribonucleotide + Diphosphate <-> H+ + Nicotinate + 5-Phospho-alpha-D-ribose 1-diphosphate  (cytosol)
   Genes: WP_091740062.1

16. Phosphoglycerate kinase
   3-Phospho-D-glyceroyl phosphate + ADP <-> 3-Phospho-D-glycerate + ATP  (cytosol)
   Genes: WP_091736953.1

17. Phosphoglycerate mutase, EC 5.4.2.12
   3-Phospho-D-glycerate <-> D-Glycerate 2-phosphate  (cytosol)
   Genes: WP_091736957.1 or WP_091742707.1

18. SCYSSL
   2 Reduced glutathione + S-Sulfo-L-cysteine <-> L-Cysteine + Oxidized glutathione + H+ + Sulfite  (cytosol)

19. Cysteine lyase (nadph)
   L-Cysteine + H+ + NADPH -> L-Alanine + Hydrogen sulfide + NADP+  (cytosol)
   Genes: WP_091741747.1

20. Biomass reaction
   0.000215957 10-Formyltetrahydrofolate + 0.497466 L-Alanine + 0.000215957 S-Adenosyl-L-methionine + 0.286451 L-Arginine + 0.233442 L-Asparagine + 0.233442 L-Aspartate + 52.4155 ATP + 0.00504062 Calcium + 0.00504062 Chloride + 0.000557809 CoA + 9.68419e-05 Co2+ + 0.129292 CTP + 0.000686609 Cu2+ + 0.0886878 L-Cysteine + 0.0253397 DATP + 0.0261638 DCTP + 0.0261638 DGTP + 0.0253397 DTTP + 0.000215957 FAD + 0.00650293 Fe2+ + 0.00756142 Fe3+ + 0.254849 L-Glutamine + 0.254849 L-Glutamate + 0.59329 Glycine + 0.208303 GTP + 47.0666 H2O + 0.0917461 L-Histidine + 0.281354 L-Isoleucine + 0.189029 Potassium + 0.436303 L-Leucine + 0.332324 L-Lysine + 0.148832 L-Methionine + 0.00840103 Magnesium + 0.000215957 5,10-Methylenetetrahydrofolate + 0.000669178 Mn2+ + 9.68419e-05 Menaquinol 8 + 0.00177318 NAD+ + 0.000432883 NADP+ + 0.179414 L-Phenylalanine + 0.214074 L-Proline + 0.000215957 Pyridoxal 5'-phosphate + 0.000215957 Riboflavin + 0.208977 L-Serine + 0.004201 Sulfate + 0.000215957 5,6,7,8-Tetrahydrofolate + 0.000215957 Thiamine diphosphate + 0.245675 L-Threonine + 0.0550478 L-Tryptophan + 0.133541 L-Tyrosine + 0.0968419 Undecaprenyl-diphospho-N-acetylmuramoyl-(N-acetylglucosamine)-L-ala-D-glu-meso-2,6-diaminopimeloyl-D-ala-D-ala + 0.139553 UTP + 0.409798 L-Valine + 0.000330231 Zinc -> 52.2462 ADP + 52.2462 H+ + 52.242 Phosphate + 0.749462 Diphosphate  (cytosol)

21. Succinyldiaminopimelate transaminase, EC 2.6.1.17
   L-Glutamate + N-Succinyl-2-L-amino-6-oxoheptanedioate -> 2-Oxoglutarate + N-Succinyl-LL-2,6-diaminoheptanedioate  (cytosol)
   Genes: WP_091740193.1

22. Cystathionine g lyase
   H2O + L Cystathionine -> 2-Oxobutanoate + L-Cysteine + Ammonium  (cytosol)
   Genes: WP_091741111.1

23. Cystathionine b lyase
   H2O + L Cystathionine -> L-Homocysteine + Ammonium + Pyruvate  (cytosol)
   Genes: WP_091739894.1

24. Cystathionine b synthase
   L-Homocysteine + L-Serine -> H2O + L Cystathionine  (cytosol)
   Genes: WP_091741108.1

Genes: WP_091741747.1, WP_091741111.1, WP_091739894.1, WP_091741108.1, WP_091734802.1, WP_091734823.1, WP_091742451.1, WP_091742511.1, WP_091736994.1, WP_091738502.1, WP_091740381.1, WP_091739511.1, WP_091739514.1, WP_091737086.1, WP_091740062.1, WP_091736953.1, WP_091736957.1, WP_091742707.1, WP_091740193.1